MapMan bin: Cellular respiration > tricarboxylic acid cycle
Species: Zea mays
Database: MapMan bin assignment (MapMan store resource 537)
Identifier: 2.3
Parent bin: Cellular respiration
Child terms with annotated genes: Cellular respiration > tricarboxylic acid cycle > citrate synthase (CSY4/5) (3); Cellular respiration > tricarboxylic acid cycle > aconitase (ACO) (8); Cellular respiration > tricarboxylic acid cycle > isocitrate dehydrogenase heterodimer (5); Cellular respiration > tricarboxylic acid cycle > 2-oxoglutarate dehydrogenase complex (8); Cellular respiration > tricarboxylic acid cycle > succinyl-CoA ligase heterodimer (6); Cellular respiration > tricarboxylic acid cycle > succinate dehydrogenase complex (21); Cellular respiration > tricarboxylic acid cycle > fumarase (4); Cellular respiration > tricarboxylic acid cycle > mitochondrial NAD-dependent malate dehydrogenase (2); Cellular respiration > tricarboxylic acid cycle > mitochondrial NAD-dependent malic enzyme (1)

Cellular respiration > tricarboxylic acid cycle > citrate synthase (CSY4/5) (3):
LOC100194338, LOC100279573, LOC100280203

Cellular respiration > tricarboxylic acid cycle > aconitase (ACO) (8):
LOC100216599 Zm00001d032214 LOC103647708 LOC100304315 LOC103646899 LOC100304277 LOC103632730 LOC100281040

Cellular respiration > tricarboxylic acid cycle > isocitrate dehydrogenase heterodimer (5):
LOC100191841, LOC100272953, LOC100274026, LOC100283574, LOC542698

Cellular respiration > tricarboxylic acid cycle > 2-oxoglutarate dehydrogenase complex (8):
- LOC100280624 (dihydrolipoyllysine-residue succinyltransferase component of 2-oxoglutarate dehydrogenase complex)
- LOC100284269 (dihydrolipoyllysine-residue succinyltransferase component of 2-oxoglutarate dehydrogenase complex)
- LOC100383412 (uncharacterized LOC100383412)
- LOC100383579 (2-oxoglutarate dehydrogenase E1 component)
- LOC100383847 (uncharacterized LOC100383847)
- LOC100501719 (Dihydrolipoyl dehydrogenase)
- LOC103639200 (2-oxoglutarate dehydrogenase pseudogene)
- LOC103650140 (dihydrolipoyl dehydrogenase 1, mitochondrial)

Cellular respiration > tricarboxylic acid cycle > succinyl-CoA ligase heterodimer (6):
- LOC100283329 (succinyl-CoA ligase alpha-chain 2)
- LOC100284286 (succinyl-CoA ligase beta-chain)
- LOC100216609 (succinyl-CoA ligase alpha-chain 2)
- LOC100284826 (succinyl-CoA ligase beta-chain)
- LOC103630133 (inositol polyphosphate multikinase and succinate--CoA ligase [ADP-forming] subunit beta pseudogene)
- Zm00001d037006

Cellular respiration > tricarboxylic acid cycle > succinate dehydrogenase complex (21):
LOC103653238 LOC100280345 LOC103638063 LOC100194208 LOC100276029 LOC100274754 LOC103636824 LOC100500978 LOC103654411 LOC100283351 LOC100281355 LOC100275994 LOC100277027 LOC100279385 LOC100279930 LOC103648030 LOC100216648 LOC109944584 LOC100280324 LOC100501513 Zm00001d049649

Cellular respiration > tricarboxylic acid cycle > fumarase (4):
LOC103634625, LOC103652742, Zm00001d019992, LOC100279871

Cellular respiration > tricarboxylic acid cycle > mitochondrial NAD-dependent malate dehydrogenase (2):
LOC100272900 LOC100274264

Cellular respiration > tricarboxylic acid cycle > mitochondrial NAD-dependent malic enzyme (1):
- LOC100191942 (uncharacterized LOC100191942)
